Peptidoglycan biosynthesis in Duncaniella dubosii

Class: Cell wall biogenesis. Proteins placed by automatic annotation (unreviewed entries).

Member: D-alanine--D-alanine ligase (EC 6.3.2.4). Genes: ddl (E7747_13600, A0A4P7W5E8)
  2 D-alanine + ATP = D-alanyl-D-alanine + ADP + phosphate + H(+) [RHEA:11224]
Member: UDP-N-acetylmuramate dehydrogenase (EC 1.3.1.98). Genes: murB (E7747_12720, A0A4P7W683)
  UDP-N-acetyl-alpha-D-muramate + NADP(+) = UDP-N-acetyl-3-O-(1-carboxyvinyl)-alpha-D-glucosamine + NADPH + H(+) [RHEA:12248]
Member: glutamate racemase (EC 5.1.1.3). Genes: murI (E7747_04860, A0A4P7W1A7)
  L-glutamate = D-glutamate [RHEA:12813]
Member: UDP-N-acetylmuramoyl-L-alanine--D-glutamate ligase (EC 6.3.2.9). Genes: murD (E7747_06045, A0A4P7W3B3)
  UDP-N-acetyl-alpha-D-muramoyl-L-alanine + D-glutamate + ATP = UDP-N-acetyl-alpha-D-muramoyl-L-alanyl-D-glutamate + ADP + phosphate + H(+) [RHEA:16429]
Member: UDP-N-acetylglucosamine 1-carboxyvinyltransferase (EC 2.5.1.7). Genes: murA (E7747_12715, A0A4P7W4U8)
  phosphoenolpyruvate + UDP-N-acetyl-alpha-D-glucosamine = UDP-N-acetyl-3-O-(1-carboxyvinyl)-alpha-D-glucosamine + phosphate [RHEA:18681]
Member: UDP-N-acetylmuramate--L-alanine ligase (EC 6.3.2.8). Genes: murC (E7747_06060, A0A4V1D361)
  UDP-N-acetyl-alpha-D-muramate + L-alanine + ATP = UDP-N-acetyl-alpha-D-muramoyl-L-alanine + ADP + phosphate + H(+) [RHEA:23372]
Member: UDP-N-acetylmuramoyl-L-alanyl-D-glutamate--2,6-diaminopimelate ligase (EC 6.3.2.13). Genes: murE (E7747_06035, A0A4P7W1T8)
  UDP-N-acetyl-alpha-D-muramoyl-L-alanyl-D-glutamate + meso-2,6-diaminopimelate + ATP = UDP-N-acetyl-alpha-D-muramoyl-L-alanyl-gamma-D-glutamyl-meso-2,6-diaminopimelate + ADP + phosphate + H(+) [RHEA:23676]
Member: undecaprenyldiphospho-muramoylpentapeptide beta-N-acetylglucosaminyltransferase (EC 2.4.1.227). Genes: murG (E7747_06055, A0A4P7W233)
  di-trans,octa-cis-undecaprenyl diphospho-N-acetyl-alpha-D-muramoyl-L-alanyl-D-glutamyl-meso-2,6-diaminopimeloyl-D-alanyl-D-alanine + UDP-N-acetyl-alpha-D-glucosamine = di-trans,octa-cis-undecaprenyl diphospho-[N-acetyl-alpha-D-glucosaminyl-(1->4)]-N-acetyl-alpha-D-muramoyl-L-alanyl-D-glutamyl-meso-2,6-diaminopimeloyl-D-alanyl-D-alanine + UDP + H(+) [RHEA:31227]
